# Amino sugar and nucleotide sugar metabolism - Neisseria cinerea
KEGG pathway ncz00520
Organism: Neisseria cinerea (Prokaryotes > Bacteria > Betaproteobacteria > Neisseria)
Genes are placed on KEGG's reference pathway by orthology. The organism may not use every step.
Class: Metabolism > Glycan biosynthesis and metabolism

UDP-MurNAc biosynthesis, Fru-6P => UDP-MurNAc (module M00995, complete in this genome):
1) D-Fructose 6-phosphate => D-Glucosamine 6-phosphate. L-Glutamine + D-Fructose 6-phosphate <=> L-Glutamate + D-Glucosamine 6-phosphate (R00768, EC 2.6.1.16). Catalysed by glutamine---fructose-6-phosphate transaminase (isomerizing): glmS (NCTC10294_01583).
2) D-Glucosamine 6-phosphate <=> alpha-D-Glucosamine 1-phosphate. alpha-D-Glucosamine 1-phosphate <=> D-Glucosamine 6-phosphate (R02060, EC 5.4.2.10). Catalysed by phosphoglucosamine mutase: glmM (NCTC10294_01153).
3) alpha-D-Glucosamine 1-phosphate => N-Acetyl-alpha-D-glucosamine 1-phosphate. Acetyl-CoA + alpha-D-Glucosamine 1-phosphate <=> CoA + N-Acetyl-alpha-D-glucosamine 1-phosphate (R05332, EC 2.3.1.157). Catalysed by bifunctional UDP-N-acetylglucosamine pyrophosphorylase / glucosamine-1-phosphate N-acetyltransferase: glmU (NCTC10294_01589).
4) N-Acetyl-alpha-D-glucosamine 1-phosphate => UDP-N-acetyl-alpha-D-glucosamine. UTP + N-Acetyl-alpha-D-glucosamine 1-phosphate <=> Diphosphate + UDP-N-acetyl-alpha-D-glucosamine (R00416, EC 2.7.7.23). Catalysed by bifunctional UDP-N-acetylglucosamine pyrophosphorylase / glucosamine-1-phosphate N-acetyltransferase: glmU.
5) UDP-N-acetyl-alpha-D-glucosamine => UDP-N-acetyl-3-(1-carboxyvinyl)-D-glucosamine. Phosphoenolpyruvate + UDP-N-acetyl-alpha-D-glucosamine <=> UDP-N-acetyl-3-(1-carboxyvinyl)-D-glucosamine + Orthophosphate (R00660, EC 2.5.1.7). Catalysed by UDP-N-acetylglucosamine 1-carboxyvinyltransferase: murA (NCTC10294_01572).
6) UDP-N-acetyl-3-(1-carboxyvinyl)-D-glucosamine => UDP-N-acetylmuramate. UDP-N-acetylmuramate + NAD+ <=> UDP-N-acetyl-3-(1-carboxyvinyl)-D-glucosamine + NADH + H+ (R03191, EC 1.3.1.98). Catalysed by UDP-N-acetylmuramate dehydrogenase: murB (NCTC10294_00456). Alternatively: UDP-N-acetylmuramate + NADP+ <=> UDP-N-acetyl-3-(1-carboxyvinyl)-D-glucosamine + NADPH + H+ (R03192, EC 1.3.1.98). Catalysed by UDP-N-acetylmuramate dehydrogenase: murB.

UDP-MurNAc biosynthesis, anhMurNAc => UDP-MurNAc (module M00996, complete in this genome):
1) 1,6-Anhydro-N-acetyl-beta-muramate => N-Acetylmuramic acid 6-phosphate. ATP + 1,6-Anhydro-N-acetyl-beta-muramate + H2O <=> ADP + N-Acetylmuramic acid 6-phosphate (R12755, EC 2.7.1.170). Catalysed by anhydro-N-acetylmuramic acid kinase: anmK (NCTC10294_00090).
2) N-Acetylmuramic acid 6-phosphate => N-Acetylmuramate. N-Acetylmuramic acid 6-phosphate + H2O <=> N-Acetylmuramate + Orthophosphate (R11785, EC 3.1.3.105). Catalysed by N-acetyl-D-muramate 6-phosphate phosphatase: gph_1 (NCTC10294_00272).
3) N-Acetylmuramate => N-Acetylmuramic acid alpha-1-phosphate. N-Acetylmuramate + ATP <=> N-Acetylmuramic acid alpha-1-phosphate + ADP (R11024, EC 2.7.1.221). Catalysed by N-acetylmuramate 1-kinase: NCTC10294_01497.
4) N-Acetylmuramic acid alpha-1-phosphate => UDP-N-acetylmuramate. N-Acetylmuramic acid alpha-1-phosphate + UTP <=> UDP-N-acetylmuramate + Diphosphate (R11025, EC 2.7.7.99). Catalysed by N-acetyl-alpha-D-muramate 1-phosphate uridylyltransferase: rmlA2_1 (NCTC10294_01306).

UDP-Glc biosynthesis, Glc => UDP-Glc (module M00549, complete in this genome):
1) alpha-D-Glucose => alpha-D-Glucose 6-phosphate. ATP + alpha-D-Glucose <=> ADP + alpha-D-Glucose 6-phosphate (R01786, EC 2.7.1.2). Catalysed by glucokinase: glk (NCTC10294_00839).
2) alpha-D-Glucose 6-phosphate <=> D-Glucose 1-phosphate. D-Glucose 1-phosphate <=> alpha-D-Glucose 6-phosphate (R00959, EC 5.4.2.2). Catalysed by phosphomannomutase / phosphoglucomutase: algC (NCTC10294_00435).
3) D-Glucose 1-phosphate <=> UDP-glucose. UTP + D-Glucose 1-phosphate <=> Diphosphate + UDP-glucose (R00289, EC 2.7.7.9). Catalysed by UTP--glucose-1-phosphate uridylyltransferase: galU (NCTC10294_00285).

Further reactions:
- D-Mannose 6-phosphate <=> D-Mannose 1-phosphate (R01818, EC 5.4.2.8). Catalysed by phosphomannomutase / phosphoglucomutase: algC.
- UDP-glucose <=> UDP-alpha-D-galactose (R00291, EC 5.1.3.2). Catalysed by UDP-glucose 4-epimerase: galE (NCTC10294_01618).
- N-Acetyl-D-glucosamine => N-Acetyl-alpha-D-glucosamine 1-phosphate. N-Acetyl-D-glucosamine + ATP <=> N-Acetyl-alpha-D-glucosamine 1-phosphate + ADP (R08968, EC 2.7.1.162, 2.7.1.-). Catalysed by N-acetylmuramate 1-kinase: NCTC10294_01497.
- Chitobiose => N-Acetyl-D-glucosamine. Chitobiose + H2O <=> 2 N-Acetyl-D-glucosamine (R00022, EC 3.2.1.52). Catalysed by beta-N-acetylhexosaminidase: nagZ (NCTC10294_00180).
- alpha-D-Glucose 6-phosphate <=> beta-D-Fructose 6-phosphate (R02740, EC 5.3.1.9). Catalysed by glucose-6-phosphate isomerase: pgi2 (NCTC10294_00047).
- alpha-D-Glucose 6-phosphate <=> D-Fructose 6-phosphate (R13199, EC 5.3.1.9). Catalysed by glucose-6-phosphate isomerase: pgi2.
- D-Mannose => D-Mannose 6-phosphate. Protein N(pi)-phospho-L-histidine + D-Mannose <=> Protein histidine + D-Mannose 6-phosphate (R02630, EC 2.7.1.191). Catalysed by mannose PTS system EIIA component: manX (NCTC10294_01366).

Other genes on the map:
- algD (NCTC10294_00140): GDP-mannose 6-dehydrogenase [K13015; EC 1.1.1.136]
- ascD (NCTC10294_00595): iron/sulfur-binding oxidoreductase [K00523; EC 1.17.1.1]

Modules complete in this genome:
- UDP-Glc biosynthesis, Glc => UDP-Glc (M00549)
- UDP-GlcNAc biosynthesis, prokaryotes, Fru-6P => UDP-GlcNAc (M00909)
- UDP-MurNAc biosynthesis, Fru-6P => UDP-MurNAc (M00995)
- UDP-MurNAc biosynthesis, anhMurNAc => UDP-MurNAc (M00996)
